Acetyl-CoA biosynthesis in Diplocarpon coronariae

Class: Metabolic intermediate biosynthesis. Proteins placed by automatic annotation (unreviewed entries).

Sub-pathway: acetyl-CoA from acetate
Step 1 of 2: acetate kinase (EC 2.7.2.1). Genes: B2J93_3531 (A0A218Z4D0)
  acetate + ATP = acetyl phosphate + ADP [RHEA:11352]
